L-histidine degradation into L-glutamate in Actinacidiphila rubida

Class: Amino-acid degradation. Proteins placed by automatic annotation (unreviewed entries).

Sub-pathway: N-formimidoyl-L-glutamate from L-histidine
Step 1 of 3: histidine ammonia-lyase (EC 4.3.1.3). Genes: SAMN05216267_105323 (A0A1H8TH62)
  L-histidine = trans-urocanate + NH4(+) [RHEA:21232]
Step 2 of 3: urocanate hydratase (EC 4.2.1.49). Genes: hutU (SAMN05216267_103240, A0A1H8R0V0)
  4-imidazolone-5-propanoate = trans-urocanate + H2O [RHEA:13101]
Step 3 of 3: imidazolonepropionase (EC 3.5.2.7). Genes: hutI (SAMN05216267_103243, A0A1H8R0G2)
  4-imidazolone-5-propanoate + H2O = N-formimidoyl-L-glutamate [RHEA:23660]
